MapMan bin: Cytoskeleton organisation > nuclear dynamics > nuclear shape determination > regulatory factor (NEAP)
Species: Allium sativum
Database: MapMan bin assignment (PLAZA 5.0)
Identifier: 20.4.3.3
Parent bin: Cytoskeleton organisation > nuclear dynamics > nuclear shape determination

Genes assigned to this bin (3):
- Asa4G04266
- Asa7G06005
- Asa7G02137
